Nucleotide excision repair - Pantoea vagans C9-1
KEGG pathway pva03420
Organism: Pantoea vagans C9-1 (Prokaryotes > Bacteria > Enterobacteria > Pantoea)
Projected from a reference pathway through KEGG orthologs, so not all of it need apply to this organism.
Class: Genetic Information Processing > Replication and repair

Nucleotide excision repair (NER) is a mechanism to recognize and repair bulky DNA damage caused by compounds, environmental carcinogens, and exposure to UV-light. In humans hereditary defects in the NER pathway are linked to at least three diseases: xeroderma pigmentosum (XP), Cockayne syndrome (CS), and trichothiodystrophy (TTD). The repair of damaged DNA involves at least 30 polypeptides within two different sub-pathways of NER known as transcription-coupled repair (TCR-NER) and global genome repair (GGR-NER). TCR refers to the expedited repair of lesions located in the actively transcribed strand of genes by RNA polymerase II (RNAP II). In GGR-NER the first step of damage recognition involves XPC-hHR23B complex together with XPE complex (in prokaryotes, uvrAB complex). The following steps of GGR-NER and TCR-NER are similar.

Genes:
mfd (Pvag_0921): Transcription-repair-coupling factor [K03723; EC 5.6.2.4]
uvrA (Pvag_3529): UvrABC system protein A [K03701]
uvrA (Pvag_pPag10127): UvrABC system protein A [K03701]
uvrB (Pvag_0595): UvrABC system protein B [K03702]
uvrC (Pvag_0814): UvrABC system protein C [K03703]
uvrD (Pvag_3408): DNA helicase II [K03657; EC 5.6.2.4]
polA (Pvag_3229): DNA polymerase I [K02335; EC 2.7.7.7]
lig (Pvag_2198): DNA ligase [K01972; EC 6.5.1.2]
yicF (Pvag_3210): DNA ligase [K01972; EC 6.5.1.2]
